Pathway: Propanoate metabolism - Aquihabitans sp. G128
KEGG pathway aqz00640
Organism: Aquihabitans sp. G128 (Prokaryotes > Bacteria > Actinomycetota > Aquihabitans)
Genes are placed on KEGG's reference pathway by orthology. The organism may not use every step.
Class: Metabolism > Carbohydrate metabolism

Propanoyl-CoA metabolism, propanoyl-CoA => succinyl-CoA (module M00741, partly present):
Step 1: Propanoyl-CoA => (S)-Methylmalonyl-CoA. ATP + Propanoyl-CoA + HCO3- <=> ADP + Orthophosphate + (S)-Methylmalonyl-CoA (R01859, EC 6.4.1.3). Catalysed by propionyl-CoA carboxylase beta subunit: KSP35_16870; acetyl-CoA/propionyl-CoA/long-chain acyl-CoA carboxylase, biotin carboxylase, biotin carboxyl carrier protein: KSP35_00780.
Step 2: (S)-Methylmalonyl-CoA <=> (R)-Methylmalonyl-CoA. (R)-Methylmalonyl-CoA <=> (S)-Methylmalonyl-CoA (R02765, EC 5.1.99.1). Catalysed by methylmalonyl-CoA/ethylmalonyl-CoA epimerase: mce (KSP35_14100), KSP35_14105.
Step 3: (R)-Methylmalonyl-CoA <=> Succinyl-CoA (R00833, EC 5.4.99.2). Catalysed by methylmalonyl-CoA mutase: scpA (KSP35_00720).

Further reactions:
* Propenoyl-CoA <=> 3-Hydroxypropionyl-CoA. 3-Hydroxypropionyl-CoA <=> Propenoyl-CoA + H2O (R03045, EC 4.2.1.17). Catalysed by enoyl-CoA hydratase: KSP35_17420, KSP35_22495.
* 3-Oxopropanoate => Acetyl-CoA. 3-Oxopropanoate + CoA + NAD+ <=> Acetyl-CoA + CO2 + NADH + H+ (R00705, EC 1.2.1.18, 1.2.1.27). Catalysed by malonate-semialdehyde dehydrogenase (acetylating) / methylmalonate-semialdehyde dehydrogenase: KSP35_23355.
* 3-Oxopropanoate => Acetyl-CoA. 3-Oxopropanoate + CoA + NADP+ <=> Acetyl-CoA + CO2 + NADPH + H+ (R00706, EC 1.2.1.18). Catalysed by malonate-semialdehyde dehydrogenase (acetylating) / methylmalonate-semialdehyde dehydrogenase: KSP35_23355.
* (Z)-But-2-ene-1,2,3-tricarboxylate <=> (2S,3R)-3-Hydroxybutane-1,2,3-tricarboxylate. (2S,3R)-3-Hydroxybutane-1,2,3-tricarboxylate <=> (Z)-But-2-ene-1,2,3-tricarboxylate + H2O (R04425, EC 4.2.1.99). Catalysed by aconitate hydratase A / 2-methylisocitrate dehydratase: KSP35_04910.
* Propanoyl-CoA <=> Propionyladenylate. Propionyladenylate + CoA <=> AMP + Propanoyl-CoA (R00926, EC 6.2.1.1). Catalysed by acetyl-CoA synthetase: acs (KSP35_18005), KSP35_22370.
* Propionyladenylate <=> Propanoate. ATP + Propanoate <=> Diphosphate + Propionyladenylate (R01354, EC 6.2.1.1). Catalysed by acetyl-CoA synthetase: acs, KSP35_22370.
* Thiamin diphosphate + 2-Oxobutanoate => 2-(alpha-Hydroxypropyl)thiamine diphosphate. 2-Oxobutanoate + Thiamin diphosphate <=> 2-(alpha-Hydroxypropyl)thiamine diphosphate + CO2 (R10996, EC 1.2.4.4). Catalysed by 2-oxoisovalerate dehydrogenase E1 component: KSP35_14390.
* 2-(alpha-Hydroxypropyl)thiamine diphosphate + Enzyme N6-(lipoyl)lysine <=> Enzyme N6-(S-propyldihydrolipoyl)lysine + Thiamin diphosphate (R10997, EC 1.2.4.4). Catalysed by 2-oxoisovalerate dehydrogenase E1 component: KSP35_14390.
* Enzyme N6-(dihydrolipoyl)lysine => Enzyme N6-(lipoyl)lysine. Enzyme N6-(dihydrolipoyl)lysine + NAD+ <=> Enzyme N6-(lipoyl)lysine + NADH + H+ (R07618, EC 1.8.1.4). Catalysed by dihydrolipoyl dehydrogenase: lpdA (KSP35_00305).
* beta-Alanine <=> 3-Oxopropanoate. beta-Alanine + 2-Oxoglutarate <=> 3-Oxopropanoate + L-Glutamate (R00908, EC 2.6.1.19). Catalysed by 4-aminobutyrate aminotransferase: KSP35_02960; 4-aminobutyrate aminotransferase / (S)-3-amino-2-methylpropionate transaminase / 5-aminovalerate transaminase: gabT (KSP35_00290).
* Acetyl-CoA => Malonyl-CoA. ATP + Acetyl-CoA + HCO3- <=> ADP + Orthophosphate + Malonyl-CoA (R00742, EC 6.4.1.2). Catalysed by acetyl-CoA/propionyl-CoA/long-chain acyl-CoA carboxylase, biotin carboxylase, biotin carboxyl carrier protein: KSP35_00780.
* (S)-Methylmalonate semialdehyde => Propanoyl-CoA. (S)-Methylmalonate semialdehyde + CoA + NAD+ <=> Propanoyl-CoA + CO2 + NADH + H+ (R00935, EC 1.2.1.27). Catalysed by malonate-semialdehyde dehydrogenase (acetylating) / methylmalonate-semialdehyde dehydrogenase: KSP35_23355.
* Succinate <=> Succinyl-CoA. ATP + Succinate + CoA <=> ADP + Orthophosphate + Succinyl-CoA (R00405, EC 6.2.1.5). Catalysed by succinyl-CoA synthetase alpha subunit: sucD (KSP35_18910); succinyl-CoA synthetase beta subunit: sucC (KSP35_18905).
